A KEGG organism pathway
Organism: Penicillium digitatum (Eukaryotes > Fungi > Ascomycetes > Eurotiomycetes)
The steps and any description are KEGG's general ones. This genome's genes are matched to them by orthology.

[Reactions]
  L-Glutamate => L-Glutamyl 5-phosphate. ATP + L-Glutamate <=> ADP + L-Glutamyl 5-phosphate (R00239, EC 2.7.2.11). Catalysed by glutamate 5-kinase: PDIP_14510.
  L-Glutamyl 5-phosphate => L-Glutamate 5-semialdehyde. L-Glutamate 5-semialdehyde + Orthophosphate + NADP+ <=> L-Glutamyl 5-phosphate + NADPH + H+ (R03313, EC 1.2.1.41). Catalysed by glutamate-5-semialdehyde dehydrogenase: PDIP_14700.

This pathway is Carbapenem biosynthesis - Penicillium digitatum.
KEGG pathway pdp00332
Class: Metabolism > Biosynthesis of other secondary metabolites
